Regulon: 676776370 targets
Species: Sisymbrium irio
Database: PlantRegMap
Method: promoter motif matches that lie in conserved elements or pass the FunTFBS conservation filter

Targets with a functional binding site (FunTFBS) (27):
676724420, 676730390, 676786068, 676753904, 676760932, 676749218, 676745738, 676753206, 676751190, 676726778, 676768818, 676791858, 676765872, 676713034, 676784404, 676789946, 676733486, 676784686, 676732752, 676742530, 676766208, 676773762, 676783276, 676772450, 676747192,
676757628, 676740124

Targets with a motif in a conserved element (126):
676709240, 676713936, 676714470, 676714660, 676714662, 676714874, 676716614, 676717890, 676718298, 676718300, 676720384, 676720710, 676721350, 676721618, 676721626, 676722162, 676723688, 676724198, 676725222, 676726648, 676726908, 676728640, 676729282, 676729658, 676729682,
676729704, 676730128, 676730164, 676731308, 676731732, 676732460, 676732618, 676732776, 676735634, 676735672, 676735818, 676736606, 676737114, 676737450, 676737844, 676739188, 676739372, 676739374, 676739492, 676740102, 676740406, 676740652, 676740656, 676741104, 676742788,
676743288, 676743448, 676744468, 676745196, 676745200, 676745896, 676745934, 676746742, 676747022, 676747210, 676747928, 676748216, 676748832, 676749804, 676750294, 676751244, 676751610, 676751700, 676752330, 676752834, 676752838, 676752904, 676753734, 676754510, 676755814,
676756184, 676756550, 676757428, 676757732, 676758682, 676758920, 676759030, 676759740, 676759804, 676760164, 676760282, 676761218, 676761512, 676762452, 676762540, 676763010, 676763112, 676763812, 676765796, 676768934, 676770188, 676771842, 676772140, 676772500, 676773212,
676773344, 676773760, 676776550, 676776584, 676777850, 676778014, 676779276, 676779582, 676780656, 676782004, 676783164, 676784910, 676785594, 676789490, 676789492, 676789664, 676789666, 676791402, 676792398, 676792460, 676792530, 676792648, 676792774, 676792900, 676793494,
676794614
